Thiamine metabolism in Enterococcus gallinarum ERR2221218
Subsystem of AGORA2 Enterococcus gallinarum ERR2221218, a genome-scale metabolic model of Enterococcus gallinarum ERR2221218, version 2.01. It holds 4 reactions and 4 genes.

1. hydroxymethylpyrimidine kinase (ATP), EC 2.7.1.49
   4-Amino-5-hydroxymethyl-2-methylpyrimidine + ATP → 4-Amino-2-methyl-5-phosphomethylpyrimidine + ADP + proton  (cytosol)
   Genes: ERR2221218.contigs.RAST.CDS.297

2. phosphomethylpyrimidine kinase, EC 2.7.4.7
   4-Amino-2-methyl-5-phosphomethylpyrimidine + ATP → 2-Methyl-4-amino-5-hydroxymethylpyrimidine diphosphate + ADP  (cytosol)
   Genes: ERR2221218.contigs.RAST.CDS.297

3. thiazole phosphate synthesis
   ATP + L-cysteine + 1-deoxy-D-xylulose 5-phosphate + L-tyrosine → 4-Hydroxy-benzyl alcohol + 4-Methyl-5-(2-phosphoethyl)-thiazole + L-alanine + AMP + Carbon dioxide + Water + proton + Diphosphate  (cytosol)
   Genes: (ERR2221218.contigs.RAST.CDS.1908 or ERR2221218.contigs.RAST.CDS.467) and unknown genes

4. Thiamin Pyrophosphokinase (Ec 2.7.6.2)
   ATP + Thiamin → AMP + proton + Thiamine diphosphate  (cytosol)
   Genes: ERR2221218.contigs.RAST.CDS.1511